OB02G35340 targets
Oryza brachyantha, PlantRegMap

Method: promoter scan with the factor's binding motif, no further support

Genes with the motif in their promoter (856):
EPlOBRG00000000749, OB09G12680, OB03G11310, OB09G12740, OB04G25520, OB02G19690, OB10G25010, OB08G22210, OB05G23940, OB09G18690, OB02G24710, OB07G19560, OB05G13790, OB06G31650, OB01G39950, OB03G48660, OB06G30140, OB07G28440, OB06G22150, OB08G28470, OB05G13850, EPlOBRG00000000194, OB12G17450, OB08G17360, OB05G24210,
OB01G20040, OB02G28110, OB05G11130, OB04G29830, OB09G11180, OB09G26070, OB10G10080, OB06G29090, OB09G15980, OB09G22600, OB01G32330, OB09G13530, OB07G27750, OB06G31560, OB06G11950, OB09G23410, OB07G18240, OB04G33900, OB03G29820, OB08G21330, OB10G18530, OB05G21490, OB0160G10010, OB02G20810, OB01G24290,
OB07G15460, OB08G11750, OB07G14170, OB12G10350, EPlOBRG00000001487, OB01G23080, OB01G52340, OB04G11810, OB11G16370, OB08G10050, OB10G10190, OB01G25940, OB02G35030, OB12G27100, OB02G23810, OB03G10060, OB09G24820, OB03G25900, OB02G40620, OB06G29890, OB01G46030, OB02G25710, OB12G17010, OB0116G10040, OB10G19960,
OB02G25420, OB10G25820, OB06G16490, OB07G13490, OB05G17450, OB06G18490, OB07G13370, OB01G35920, OB03G39040, OB03G47540, OB03G33670, OB07G12080, OB05G32420, OB05G29600, OB02G18050, OB05G17620, OB08G19890, OB10G17930, EPlOBRG00000000661, OB04G14660, OB06G14280, OB04G31790, OB07G17100, OB07G17880, OB11G11670,
OB02G26050, OB03G41330, OB04G20960, OB06G23480, OB06G29620, OB12G18860, OB07G24930, OB05G20120, OB03G35310, OB06G16660, OB10G22220, OB08G12680, OB05G32170, EPlOBRG00000000372, OB08G19390, OB11G14280, OB01G21800, OB11G25050, OB05G11840, OB04G32330, OB01G33370, OB05G20300, OB02G12940, OB01G18140, OB09G13720,
OB10G10830, OB04G17940, OB08G12340, OB09G25640, OB08G17230, OB01G14380, OB02G19190, OB07G26190, OB01G27320, OB04G10840, EPlOBRG00000000563, OB01G40120, OB06G10200, OB07G16680, OB01G24090, OB07G28720, OB01G33480, EPlOBRG00000000520, OB0116G10050, OB02G11860, EPlOBRG00000001740, OB0037G10140, OB11G15690, OB08G16420, OB01G18350,
OB06G11130, OB11G18150, OB04G12910, OB04G32390, OB05G16940, OB02G44130, OB04G11610, OB04G12970, OB07G11580, OB03G48180, OB11G13960, OB03G18350, OB04G21370, OB02G39600, OB02G19220, OB02G16940, OB02G16580, OB02G43010, OB01G37270, OB01G17830, OB03G13410, EPlOBRG00000000746, OB11G19490, OB09G14720, OB12G20670,
OB02G25210, OB04G29160, OB11G14650, OB10G16420, OB05G34730, OB03G15620, OB02G38620, OB06G16570, OB09G10400, OB03G19940, OB02G19260, OB02G27210, EPlOBRG00000000945, OB01G54050, OB08G28600, OB03G41110, OB02G15520, OB01G54010, OB05G31360, OB10G18130, OB02G25920, EPlOBRG00000001302, EPlOBRG00000001736, OB08G21230, EPlOBRG00000000264,
OB07G15740, OB03G37200, OB01G37010, OB11G25280, OB11G20990, OB01G20910, OB05G30300, OB0040G10010, OB07G21090, EPlOBRG00000001631, OB06G29200, OB11G14610, OB11G23190, OB03G37290, OB08G15960, OB09G19620, OB06G12280, OB10G17940, OB03G22630, OB06G21960, EPlOBRG00000001554, OB0235G10020, OB06G33660, EPlOBRG00000001065, OB07G32950,
OB08G29440, OB07G31020, OB06G30200, OB02G36520, EPlOBRG00000000664, OB12G12010, OB03G12060, OB0323G10010, OB03G32220, OB07G25330, OB09G14410, OB07G15750, EPlOBRG00000001287, OB02G14620, OB10G20180, OB01G29290, OB05G13090, OB0171G10030, OB12G17770, OB06G29610, OB03G42550, OB01G49700, OB03G33540, OB05G35130, EPlOBRG00000001018,
OB04G10190, OB03G24460, OB03G43800, OB02G41310, OB11G27030, OB06G29920, OB06G11280, EPlOBRG00000000248, EPlOBRG00000001837, OB02G24540, OB04G13180, EPlOBRG00000002045, OB09G19920, OB06G19390, OB04G17380, OB01G51750, OB11G19810, OB05G16920, OB06G21600, OB07G13930, OB08G24680, OB01G11110, OB02G20430, OB0128G10030, OB04G18670,
OB03G31060, MLO, OB06G23150, OB11G21640, OB03G36750, OB02G43980, OB05G21980, OB03G40160, OB06G32240, OB08G16540, OB10G24970, OB05G15500, EPlOBRG00000000324, OB07G19550, OB03G26990, EPlOBRG00000000279, OB05G21040, OB03G48330, OB02G38460, OB03G12540, OB08G22340, OB11G10710, OB12G16470, OB01G10390, OB12G12250,
EPlOBRG00000001778, OB09G20110, OB04G30560, OB01G45290, OB01G43710, OB06G34090, OB01G27890, OB01G51180, OB01G47230, OB05G32810, OB01G33880, OB03G31010, OB08G10440, OB07G15760, OB05G35060, EPlOBRG00000000820, OB01G42910, OB12G15560, OB02G26390, EPlOBRG00000001801, OB09G13710, OB06G11820, OB01G23510, OB03G37550, OB02G30260,
OB12G13530, OB11G17330, OB10G18760, OB02G34500, OB09G21650, OB02G42800, OB02G26040, OB12G11450, OB08G19570, OB07G16890, OB02G17410, OB01G45960, OB07G19950, OB12G23230, OB03G22830, OB01G31680, OB09G24440, OB04G32840, OB08G17110, OB08G11160, OB02G35090, OB05G21390, EPlOBRG00000001098, EPlOBRG00000000030, OB11G21510,
OB10G21020, OB12G11950, OB07G19000, OB04G10330, OB11G14940, OB05G31260, OB12G19700, OB01G43590, OB08G24160, OB07G22310, OB01G36040, OB01G14610, OB05G25340, OB07G21560, OB07G17140, OB02G24230, OB03G23390, OB05G26610, OB03G33380, OB08G13940, OB01G24320, OB01G47070, OB03G45910, OB02G28370, OB02G19400,
EPlOBRG00000000527, OB07G11880, OB02G11450, OB06G26820, EPlOBRG00000001883, EPlOBRG00000000077, OB10G21050, OB11G23230, OB05G28180, OB08G14850, OB05G33940, EPlOBRG00000001268, OB05G32200, EPlOBRG00000001500, OB06G32330, OB10G20370, OB08G19210, OB03G40100, OB03G25310, OB01G18900, OB05G30730, OB04G21700, OB02G42460, OB10G22670, OB04G24960,
OB04G20290, OB09G12390, OB07G14730, EPlOBRG00000001121, OB06G15190, EPlOBRG00000001463, OB02G38470, OB03G18150, OB07G12530, OB05G33310, OB07G32350, OB03G33390, OB03G12890, OB07G22450, OB02G21090, OB07G30640, OB04G14650, OB06G31920, OB06G22850, OB04G16040, OB01G23290, OB10G16280, OB12G26920, OB05G28980, OB01G26070,
OB01G53860, OB06G26200, OB12G15700, EPlOBRG00000000583, OB07G28220, EPlOBRG00000001741, OB03G13900, OB11G10300, OB06G19000, OB01G44100, OB10G10430, OB12G14540, OB02G41640, OB03G10490, Ob11g0082C11_17, OB06G33990, OB10G24310, OB03G14080, OB09G10820, EPlOBRG00000001615, OB02G38220, OB01G11940, OB03G31510, OB05G21670, OB12G15610,
OB05G19960, OB01G51770, OB06G18350, OB08G10160, OB08G26970, OB01G52790, OB03G15330, OB12G22540, OB04G20120, OB05G10870, OB11G19610, EPlOBRG00000000144, OB04G32350, OB03G27180, EPlOBRG00000001257, OB06G18830, OB09G20820, OB02G25230, OB01G15220, OB04G32230, OB02G29220, OB01G53690, OB09G26360, OB03G42820, OB03G36720,
OB09G27290, OB09G12570, OB02G32330, OB03G12940, OB_Ba0011H08.30, OB11G12070, OB11G25490, OB03G45560, OB09G20700, OB06G25320, OB07G32680, OB11G26780, OB05G23370, OB05G25640, OB02G12640, OB11G13410, OB10G12110, OB04G11260, OB01G54850, OB12G22730, OB02G27090, OB05G28630, OB07G17230, OB06G19280, OB06G32720,
OB04G11190, OB11G16630, OB02G11620, OB0335G10010, OB12G19060, OB03G47180, OB02G44540, OB02G14730, OB01G22450, OB06G10920, OB10G12610, OB03G37280, OB09G12240, OB03G29020, OB01G13770, OB11G25340, OB02G43970, OB04G13340, OB01G29920, OB11G11270, EPlOBRG00000000931, OB07G16570, OB0134G10010, OB12G12490, OB12G17930,
OB12G12120, OB04G21550, OB02G15720, OB01G30300, OB04G29040, OB02G21290, OB10G16930, OB02G38930, OB08G17720, OB05G26220, OB02G22790, OB06G24840, OB04G35340, OB07G31320, OB04G34010, OB01G27610, OB07G24290, OB09G13340, OB03G32320, OB05G21680, OB02G32040, OB04G35320, OB07G10820, OB03G19100, OB06G30020,
OB12G23580, OB08G28550, OB05G15520, OB04G18500, OB09G26740, OB04G19890, OB07G26080, OB10G18270, OB02G39880, OB10G21740, OB03G20320, OB07G11980, OB05G21370, OB05G27340, OB06G34730, OB02G22160, OB09G23740, OB02G26120, OB05G13530, OB08G14260, OB08G29170, OB08G12860, OB01G25760, OB04G22880, OB04G13860,
OB02G22180, OB06G12040, OB01G23960, OB03G43980, OB10G16970, OB11G13540, OB0249G10010, OB06G20450, OB02G43640, OB05G10590, OB01G40180, OB12G23200, OB01G22260, OB04G11800, OB07G28490, OB10G18330, OB08G30380, OB06G12420, OB01G15470, OB01G55140, OB0047G10050, OB04G21360, OB08G20780, OB01G52550, OB08G19670,
OB12G20550, OB06G23030, OB03G21760, OB03G37900, OB07G25080, OB10G17260, OB07G22560, OB03G24710, OB07G23730, OB07G14340, OB12G13220, OB09G25730, OB06G12230, EPlOBRG00000001546, OB04G22260, OB02G33740, EPlOBRG00000000470, OB10G26340, OB05G29430, OB08G19430, OB04G28200, OB01G44350, OB05G28750, OB07G26930, OB07G24820,
OB05G18940, OB04G31520, OB02G11800, OB12G20280, OB06G13660, OB02G35050, EPlOBRG00000001714, EPlOBRG00000000910, OB04G21650, OB03G15630, OB03G29710, OB02G28340, OB03G10680, EPlOBRG00000001865, OB01G29580, OB06G26690, OB08G17430, OB05G29180, OB01G50530, OB02G18650, OB01G49220, OB02G27270, OB03G16080, OB03G23150, OB03G34630,
OB04G30100, OB02G38440, OB09G23750, OB02G22840, OB12G20120, OB04G26300, OB11G25740, OB01G39720, OB01G19240, OB11G25070, OB01G13110, OB01G25820, OB09G19450, OB08G25820, OB05G15120, OB12G17280, OB04G19370, OB06G32470, OB05G22470, OB12G26340, OB11G20180, EPlOBRG00000001697, OB07G21270, OB11G15620, EPlOBRG00000001900,
OB09G24320, OB10G11460, OB02G32900, OB04G17680, OB06G26700, OB01G29060, OB03G29310, OB05G14570, OB09G16240, OB09G25570, OB10G26360, OB01G11330, OB06G18500, EPlOBRG00000000797, OB11G16790, OB02G21340, OB11G21550, OB11G19180, OB04G19880, OB05G35030, OB12G11970, OB12G27010, OB05G19980, OB02G40320, OB06G18150,
OB03G32710, OB08G26720, OB07G17130, OB04G21850, OB03G14240, OB07G17730, OB06G19760, OB01G10550, OB02G15360, OB11G13600, OB07G32090, OB04G14030, OB03G46120, OB03G29010, TOP6A, OB12G11100, OB03G14460, OB04G11940, OB01G34950, EPlOBRG00000001964, OB11G22020, OB10G15200, OB05G26750, OB02G37730, OB08G13140,
OB0047G10130, OB08G26210, OB04G25120, OB10G16180, OB10G12570, OB05G28190, OB10G15320, OB01G30470, OB08G20810, OB06G25580, OB06G32050, OB05G20630, OB06G25560, OB01G29050, OB06G34340, OB05G21540, OB05G23890, OB09G12790, OB05G27280, OB01G27100, OB01G14890, OB06G31960, OB01G49600, EPlOBRG00000001938, OB01G52060,
OB06G23960, OB08G18060, OB04G25150, OB06G20130, OB11G26820, OB04G35630, OB0044G10190, OB11G24720, OB08G12200, OB09G25230, EPlOBRG00000001421, OB06G16630, OB07G20450, OB03G44040, OB10G18610, OB02G33870, OB03G34570, OB11G25590, OB09G14170, OB04G28830, OB03G10220, OB11G25400, OB04G12800, OB02G33960, OB08G23060,
OB10G13630, OB12G18890, OB12G11540, OB04G23220, OB09G12750, OB11G21730, OB02G26490, OB01G30760, OB09G13520, OB04G25710, OB08G13460, OB07G24900, OB06G27520, EPlOBRG00000000430, OB06G17110, OB10G10270, OB01G25000, OB12G19660, OB05G15250, OB01G55100, OB07G30520, OB12G20520, OB09G24280, OB06G28260, OB05G14680,
OB12G24480, OB07G32920, EPlOBRG00000001633, OB03G29220, OB05G34860, OB08G27450, OB01G28110, OB02G31890, OB01G10320, OB02G37040, OB02G25870, OB11G19510, EPlOBRG00000001898, OB01G47350, OB02G16180, EPlOBRG00000000870, OB07G13530, OB06G14570, OB04G10680, OB03G14200, OB07G27130, OB11G18100, OB10G21180, OB12G14570, OB05G30150,
OB07G21130, OB02G25560, OB08G21750, OB02G27530, EPlOBRG00000000119, OB03G30930, OB09G27210, OB01G33580, OB05G34940, OB08G16620, OB05G32060, OB05G35420, OB08G20310, OB11G27290, OB01G18360, OB10G22880, OB07G10170, OB02G15860, OB11G28090, OB03G29370, OB06G31660, EPlOBRG00000001432, OB09G10210, OB02G41840, OB09G23440,
OB05G16410, OB06G18290, OB05G23700, OB06G25570, OB07G13110, OB04G15620
